Urea cycle in Evansella caseinilytica

Class: Nitrogen metabolism. Proteins placed by automatic annotation (unreviewed entries).

Sub-pathway: L-ornithine and urea from L-arginine
Step 1 of 1: arginase (EC 3.5.3.1). Genes: SAMN05421736_106186 (A0A1H3QHY5)
  L-arginine + H2O = urea + L-ornithine [RHEA:20569]
